Organism: Trametes cinnabarina. Proteins placed by automatic annotation (unreviewed entries).

Other members. Genes: BN946_scf184999.g38 (A0A060SDD7)

Pathway: D-erythroascorbate biosynthesis (cofactor biosynthesis) in Trametes cinnabarina.
